One subsystem of SRR22360836_bin.4 (ParkinsonLab/Chicken_microbiome), a genome-scale metabolic model of Massilicoli timonensis: 9 reactions and 1 gene.
The model file names no subsystems; reactions are grouped by the subsystem or pathway that their identifiers have in BiGG, VMH, KEGG or MetaCyc, so a group may be only a fragment of its pathway.

- Phosphate + Thymidine <=> Thymine + deoxyribose-1-phosphate in the cytosol. thymidine:phosphate deoxy-alpha-D-ribosyltransferase (EC 2.4.2.2, 2.4.2.4), encoded by k141_67132_753_1946.
- Phosphate + Deoxyguanosine <=> Guanine + deoxyribose-1-phosphate in the cytosol. Deoxyguanosine:orthophosphate ribosyltransferase (EC 2.4.2.2, 2.4.2.4), encoded by k141_67132_753_1946.
- Phosphate + Deoxyuridine <=> Uracil + deoxyribose-1-phosphate in the cytosol. deoxyuridine:orthophosphate 2-deoxy-D-ribosyltransferase (EC 2.4.2.2, 2.4.2.4), encoded by k141_67132_753_1946.
- Phosphate + Uridine <=> Uracil + Ribose 1-phosphate in the cytosol. Uridine:phosphate alpha-D-ribosyltransferase (EC 2.4.2.2, 2.4.2.3), encoded by k141_67132_753_1946.
- Phosphate + Cytidine <=> Ribose 1-phosphate + Cytosine in the cytosol. Cytidine:orthophosphate alpha-D-ribosyltransferase (EC 2.4.2.3, 2.4.2.2), encoded by k141_67132_753_1946.
- Phosphate + Deoxyinosine <=> HYXN + deoxyribose-1-phosphate in the cytosol. Deoxyinosine:orthophosphate ribosyltransferase (EC 2.4.2.2, 2.4.2.4), encoded by k141_67132_753_1946.
- deoxyribose-1-phosphate + 5-FU <=> Phosphate + Floxuridine in the cytosol. 5-fluorodeoxyuridine:phosphate deoxy-alpha-D-ribosyltransferase (EC 2.4.2.2, 2.4.2.4), encoded by k141_67132_753_1946.
- Phosphate + N-D-Ribosylpyrimidine => H+ + Ribose 1-phosphate + Pyrimidine in the cytosol. Pyrimidine-nucleoside:orthophosphate alpha-D-ribosyltransferase (EC 2.4.2.3, 2.4.2.2), encoded by k141_67132_753_1946.
- Phosphate + Doxifluridine <=> 5-FU + 5-Deoxyribose-1-phosphate in the cytosol. 5'-deoxy-5-fluorouridine:phosphate deoxy-alpha-D-ribosyltransferase (EC 2.4.2.2, 2.4.2.4), encoded by k141_67132_753_1946.

Subsystem: pyrimidine deoxyribonucleosides degradation